Various types of N-glycan biosynthesis - Rhipicephalus sanguineus (brown dog tick)
KEGG pathway rsan00513
Organism: Rhipicephalus sanguineus (brown dog tick) (Eukaryotes > Animals > other Arthropods > Chelicerates)
Genes are placed on KEGG's reference pathway by orthology. The organism may not use every step.
Class: Metabolism > Glycan biosynthesis and metabolism

Reactions
  (Glc)3 (GlcNAc)2 (Man)9 (PP-Dol)1 + Protein asparagine => Dolichyl diphosphate + (Glc)3 (GlcNAc)2 (Man)9 (Asn)1. Protein asparagine + G00008 <=> Dolichyl diphosphate + G00009 (R05976, EC 2.4.99.18). Catalysed by dolichyl-diphosphooligosaccharide---protein glycosyltransferase: Stt3A (119383073), Stt3B (119393240); dolichyl-diphosphooligosaccharide---protein glycosyltransferase subunit 1 (ribophorin I): 119396364, 119397525; dolichyl-diphosphooligosaccharide---protein glycosyltransferase subunit 2 (ribophorin II): OstDelta (119383595); dolichyl-diphosphooligosaccharide---protein glycosyltransferase subunit DAD1/OST2: Dad1 (119400164); dolichyl-diphosphooligosaccharide---protein glycosyltransferase subunit DDOST/WBP1: Ost48 (119389850); oligosaccharyltransferase complex subunit OSTC: 119400919; dolichyl-diphosphooligosaccharide--protein glycosyltransferase subunit KCP2: 119388362.
  (GlcNAc)2 (Man)9 (Asn)1 => (GlcNAc)2 (Man)8 (Asn)1. H2O + G00011 <=> D-Mannose + G10694 (R06722, EC 3.2.1.209). Catalysed by endoplasmic reticulum Man9GlcNAc2 1,2-alpha-mannosidase: 119380999.
  (GlcNAc)2 (Man)8 (Asn)1 => (GlcNAc)2 (Man)5 (Asn)1. G10694 + 3 H2O <=> G00012 + 3 D-Mannose (R12479, EC 3.2.1.113). Catalysed by mannosyl-oligosaccharide alpha-1,2-mannosidase: alpha-Man-Ia (119396733).
  (GlcNAc)2 (Man)5 (Asn)1 => (GlcNAc)3 (Man)5 (Asn)1. UDP-N-acetyl-D-glucosamine + G00012 <=> UDP + G00013 (R05983, EC 2.4.1.101). Catalysed by alpha-1,3-mannosyl-glycoprotein beta-1,2-N-acetylglucosaminyltransferase: 119382534, 119394545.
  (GlcNAc)3 (Man)5 (Asn)1 => (GlcNAc)3 (Man)3 (Asn)1. G00013 + 2 H2O <=> G00014 + 2 alpha-D-Mannose (R05984, EC 3.2.1.114). Catalysed by alpha-mannosidase II: alpha-Man-IIa (119393875).
  (GlcNAc)3 (Man)3 (Asn)1 => (GlcNAc)4 (Man)3 (Asn)1. UDP-N-acetyl-D-glucosamine + G00014 <=> UDP + G00015 (R05985, EC 2.4.1.143). Catalysed by alpha-1,6-mannosyl-glycoprotein beta-1,2-N-acetylglucosaminyltransferase: 119372332, 119373655.
  (GlcNAc)4 (Man)3 (Asn)1 => Core fucose. GDP-L-fucose + G00015 <=> GDP + Core fucose (R05988, EC 2.4.1.68). Catalysed by glycoprotein 6-alpha-L-fucosyltransferase: 119374071, 119401617.
  Core fucose => (Gal)2 (GlcNAc)4 (LFuc)1 (Man)3 (Asn)1. 2 UDP-D-galactose + Core fucose <=> 2 UDP + G00017 (R05989, EC 2.4.1.38). Catalysed by beta-1,4-galactosyltransferase 1: 119391351; beta-1,4-galactosyltransferase 3: 119376954, 119390028, 119390029, 119390031, 119390032, 119396158, 119396165.
  (GlcNAc)4 (Man)3 (Xyl)1 (Asn)1 => (GlcNAc)4 (LFuc)1 (Man)3 (Xyl)1 (Asn)1. GDP-L-fucose + G00179 <=> GDP + G13056 (R09318, EC 2.4.1.214). Catalysed by glycoprotein 3-alpha-L-fucosyltransferase: 119381841, 119381842, 119383418, 119383601.
  (GlcNAc)3 (Man)3 (Asn)1 => (GlcNAc)3 (LFuc)1 (Man)3 (Asn)1. GDP-L-fucose + G00014 <=> GDP + G10770 (R09319, EC 2.4.1.68). Catalysed by glycoprotein 6-alpha-L-fucosyltransferase: 119374071, 119401617.
  (Gal)1 (GlcNAc)3 (LFuc)1 (Man)3 (Asn)1 => (Gal)1 (GlcNAc)2 (LFuc)1 (Man)3 (Asn)1. G13057 + H2O <=> N-Acetyl-D-glucosamine + G13058 (R09323, EC 3.2.1.52). Catalysed by hexosaminidase: 119379064, 119379097, 119381616, 119383433.
  (Gal)1 (GlcNAc)2 (LFuc)1 (Man)3 (Asn)1 => (Gal)1 (GlcNAc)2 (LFuc)2 (Man)3 (Asn)1. GDP-L-fucose + G13058 <=> GDP + G13059 (R09324, EC 2.4.1.-). Catalysed by alpha-1,3-fucosyltransferase: 119372136, 119379475, 119385606, 119385607, 119386781, 119386783, 119391479, 119393435, 119398911, 119400148, 119403249, 119405864.
  (GlcNAc)3 (LFuc)1 (Man)3 (Asn)1 => (GlcNAc)3 (LFuc)2 (Man)3. GDP-L-fucose + G10770 <=> GDP + G05477 (R11318, EC 2.4.1.214). Catalysed by glycoprotein 3-alpha-L-fucosyltransferase: 119381841, 119381842, 119383418, 119383601.
  UDP-N-acetyl-D-glucosamine + N-Acetyl-D-glucosaminyldiphosphodolichol <=> UDP + N,N'-Chitobiosyldiphosphodolichol (R05970, EC 2.4.1.141). Catalysed by beta-1,4-N-acetylglucosaminyltransferase: 119382460; beta-1,4-N-acetylglucosaminyltransferase: Alg14 (119404540).
  GDP-D-mannose + N,N'-Chitobiosyldiphosphodolichol <=> GDP + G00003 (R05972, EC 2.4.1.142). Catalysed by beta-1,4-mannosyltransferase: Alg1 (119400192).
  GDP-D-mannose + G00003 <=> GDP + G00004 (R05973, EC 2.4.1.132). Catalysed by alpha-1,3/alpha-1,6-mannosyltransferase: Alg2 (119405944).
  UDP-N-acetyl-D-glucosamine + G00015 <=> UDP + G00020 (R05987, EC 2.4.1.145). Catalysed by alpha-1,3-mannosylglycoprotein beta-1,4-N-acetylglucosaminyltransferase A/B: 119382518.
  G00005 + GDP-D-mannose <=> G10526 + GDP (R06127, EC 2.4.1.131). Catalysed by alpha-1,2-mannosyltransferase: Alg11 (119383045).
  G10526 + GDP-D-mannose <=> G00006 + GDP (R06128, EC 2.4.1.131). Catalysed by alpha-1,2-mannosyltransferase: Alg11.
  GDP-D-mannose + G00004 <=> GDP + G00005 (R06238, EC 2.4.1.257). Catalysed by alpha-1,3/alpha-1,6-mannosyltransferase: Alg2.
  Dolichyl phosphate D-mannose + G00006 <=> Dolichyl phosphate + G10595 (R06258, EC 2.4.1.258). Catalysed by alpha-1,3-mannosyltransferase: Alg3 (119389332).
  Dolichyl phosphate D-mannose + G10596 <=> Dolichyl phosphate + G10597 (R06260, EC 2.4.1.260). Catalysed by alpha-1,6-mannosyltransferase: Alg12 (119397066).
  Dolichyl phosphate D-mannose + G10597 <=> Dolichyl phosphate + G00007 (R06261, EC 2.4.1.261). Catalysed by alpha-1,2-mannosyltransferase: Alg9 (119371771).

Interactions and regulation (reference wiring, genes placed by orthology)
  Key: -> activation, -| inhibition, => induced expression, =| repressed expression, --- binding, -+- dissociation, ..> indirect effect, -/- lost interaction, ... state change.
  119380999 [MAN1B] is linked to alpha-Man-Ia (relation type not given)
  alpha-Man-Ia is linked to 119382534 [MGAT1]/119394545 [MGAT1] (relation type not given)
  119382534 [MGAT1]/119394545 [MGAT1] is linked to alpha-Man-IIa (relation type not given)
  alpha-Man-IIa is linked to 119372332 [MGAT2]/119373655 [MGAT2] (relation type not given)
  119381841 [glycoprotein 3-alpha-L-fucosyltransferase] group (119381841 [glycoprotein 3-alpha-L-fucosyltransferase], 119381842 [glycoprotein 3-alpha-L-fucosyltransferase], 119383418 [glycoprotein 3-alpha-L-fucosyltransferase], 119383601 [glycoprotein 3-alpha-L-fucosyltransferase]) is linked to 119386685 [HEXA_B] group (119386685 [HEXA_B], 119389752 [HEXA_B], 119389754 [HEXA_B], 119391130 [HEXA_B], 119395794 [HEXA_B], 119399286 [HEXA_B], 119399292 [HEXA_B]) (relation type not given)

Other genes on the map
  119386685: beta-hexosaminidase subunit alpha isoform X1 [K12373; EC 3.2.1.52]
  119389752: beta-hexosaminidase subunit alpha [K12373; EC 3.2.1.52]
  119389754: beta-hexosaminidase subunit alpha [K12373; EC 3.2.1.52]
  119391130: beta-hexosaminidase subunit beta [K12373; EC 3.2.1.52]
  119395794: beta-hexosaminidase subunit beta [K12373; EC 3.2.1.52]
  119399286: beta-hexosaminidase subunit alpha [K12373; EC 3.2.1.52]
  119399292: beta-hexosaminidase subunit alpha [K12373; EC 3.2.1.52]

Modules complete in this genome
  N-glycosylation by oligosaccharyltransferase (M00072)
